EMBL GEMs Bacillus okuhidensis DSM 13666: Exchange and demand reactions
Organism: Bacillus okuhidensis DSM 13666
185 reactions.

Boundary reactions, extracellular space, both ways: D-Glucose; H2O; H+; 2 Hydroxymethyl phenol; 2-Phosphoglycolate; L-Leucine; 3'-AMP; 3'-cmp; 3'-GMP; 3-Methylbutanoic acid; L-alanine-D-glutamate-meso-2,6-diaminoheptanedioate; 3'-UMP; 4-Hydroxybenzaldehyde; L-Alanine; Chloride; 5-Methylthio-D-ribose; Dextrin; L-Arabinose; L Arabinitol; 4-Aminobutanoate; Acetoacetate; Acetaldehyde; N-Acetyl-D-glucosamine; Acetate; Choline; Phosphate; Ammonium; 2-Oxoglutarate; L-Malate; D-Alanyl-D-alanine; D-Alanine; L-Glutamine; Glycine; L-Arginine; Allantoin; Cys-Gly; Maltose; Maltotriose; N-Acetyl-D-glucosamine(anhydrous)N-Acetylmuramic acid; D Arabinose; Fe3+; Arbutin; L-Lysine; L-Phenylalanine; Potassium; L-Proline; Beta-Alanine; Cellobiose; Methanol; Alpha Methyl D glucoside; Beta Methylglucoside; R R 2 3 Butanediol; Butanesulfonate; Butyrate (n-C4:0); Benzaldehyde; Calcium; 1,5-Diaminopentane; Cellulose (n=6 repeating units); Citrate; Magnesium; Mn2+; Co2+; Zinc; Succinate; Formate; Oxalate; CO2; Cytosine; Cu2+; Cu+; O2; L-Glutamate; Cytidine; Decanoate (n-C10:0); Deoxycytidine; D-Lactate; Dimethyl sulfide; Dimethyl sulfoxide; Deoxyribose; D-Serine; D-Galacturonate; Tetradecanoate (n-C14:0); Ethanolamine; Ethanol; H2; Fe2+; D-Fructose; Fumarate; Galactitol; Reduced glutathione; D-Gluconate; D Gluconate; D-Glucuronate; Glycerol 3-phosphate; Glycine betaine; Glycerol; Oxidized glutathione; Hydrogen peroxide; Guanine; Hydrogen sulfide; Protoheme; Hexanesulfonate; L-Histidine; 4-Hydroxyphenylacetate; Hydroquinone; Hypoxanthine; Taurine; Indole 3 acetaldehyde; L-Idonate; L-Isoleucine; Indole; Myo-Inositol; Alpha L Arabinan; Lactose; L-Lactate; Laminaribiose; Laminarin (n=30 repeat units, beta -1,3 glc); D-Malate; Maltoheptaose; Two linked disacharide pentapeptide murein units (uncrosslinked, middle of chain); Two disacharide linked murein units, pentapeptide crosslinked tetrapeptide (A2pm->D-ala) (middle of chain); Two disacharide linked murein units, pentapeptide corsslinked tripeptide (A2pm->A2pm) (middle of chain); Three linked disacharide pentapeptide murein units (uncrosslinked, middle of chain); Three disacharide linked murein units (pentapeptide crosslinked tetrapeptide (A2pm->D-ala) tetrapeptide corsslinked tetrapeptide (A2pm->D-ala)) (middle of chain); Two disacharide linked murein units, tetrapeptide corsslinked tetrapeptide (A2pm->D-ala) (middle of chain); Three disacharide linked murein units (tetrapeptide crosslinked tetrapeptide (A2pm->D-ala) & tetrapeptide corsslinked tetrapeptide (A2pm->D-ala)) (middle of chain); Two linked disacharide pentapeptide and tetrapeptide murein units (uncrosslinked, middle of chain); Two linked disacharide tetrapeptide murein units (uncrosslinked, middle of chain); Two linked disacharide tetrapeptide and tripeptide murein units (uncrosslinked, middle of chain); Two linked disacharide pentapeptide and tripeptide murein units (uncrosslinked, middle of chain); Melibiose; L-Methionine; L Methionine S oxide; L methionine R oxide; D-Mannitol; Molybdate; Undecaprenyl-diphospho-N-acetylmuramoyl-(N-acetylglucosamine)-L-ala-D-glu-meso-2,6-diaminopimeloyl-D-ala-D-ala; Undecaprenyl diphosphate; Methanesulfonate; Nitrite; Nitrate; Nitric oxide; Uridine; Undecaprenyl diphosphate galactose-rhamnose-mannose-abequose-acetyl; Octanoate (n-C8:0); Phenylacetic acid; Propionate (n-C3:0); L-Prolinylglycine; Pullulan (n=1200 repeat units, alpha-1,4 and alph-1,6 bounds); Pyruvate.
Boundary reactions, extracellular space, both ways: Sulfate; L-Tryptophan; L-Tyrosine; L-Valine; Raffinose; Ribitol; Spermidine; D-Ribose; L-Rhamnose; Salicin; D-Sorbitol; Sulfite; Sulfur; Sucrose; L-tartrate; Thiamin; Thymidine; Toluene; Trehalose; Thiosulfate; Undecaprenyl phosphate; Uracil; Xylan (12 backbone units, 3 glcur side chain); Xylan (4 backbone units, 1 glcur side chain); Xylan (8 backbone units, 2 glcur side chain); D-Xylose; L-Xylulose.
Boundary reactions, cytosol, leaves the system: 2-Octaprenyl-6-hydroxyphenol; P-Cresol; 4-Hydroxy-benzyl alcohol; 5'-deoxyribose; Bis-molybdopterin guanine dinucleotide; Lipoate (protein bound); (2R,4S)-2-methyl-2,3,3,4-tetrahydroxytetrahydrofuran; Siroheme.